Organism: Solanum tuberosum
Source: MapMan bin assignment (PLAZA 5.0)

Genes assigned to this bin (2):
- LOC102587788 (hsp70 nucleotide exchange factor FES1-like)
- LOC102596597 (hsp70 nucleotide exchange factor FES1-like)

MapMan bin: Protein homeostasis > protein quality control > ER Quality Control (ERQC) machinery > BiP chaperone system > nucleotide exchange factor (Sil1)
Identifier: 19.1.1.2.6
Parent bin: Protein homeostasis > protein quality control > ER Quality Control (ERQC) machinery > BiP chaperone system
